Trehalose biosynthesis in Corynebacterium liangguodongii

Class: Glycan biosynthesis. Proteins placed by automatic annotation (unreviewed entries).

Other members. Genes: treZ (C3E79_07420, A0A2S0WEY2)
